AGORA2 Actinomyces europaeus UMB0652 ERR1203664 17957 1 76 1, a genome-scale metabolic model of Actinomyces europaeus UMB0652 ERR1203664 17957 1 76 1: subsystems with one or two reactions

Pentose and glucuronate interconversions
- L-arabinitol + NADP+ ⇌ L-arabinose + H+ + NADPH in the cytosol. L-arabinitol:NADP oxidoreductase (EC 1.1.1.21), encoded by CJ185_RS00175 or CJ185_RS06315.
- L-Ribulose 5-phosphate ⇌ D-xylulose 5-phosphate(2-) in the cytosol. L-ribulose-phosphate 4-epimerase (EC 5.1.3.4), encoded by CJ185_RS01850.

Butanoate metabolism
- crotonoyl-CoA(4-) + H+ + NADH ⇌ Butanoyl-CoA + NAD+ in the cytosol. acyl-CoA dehydrogenase (butanoyl-CoA) (EC 1.3.8.1), encoded by CJ185_RS06400.
- (R)-3-hydroxybutyrate + NAD+ ⇌ Acetoacetate + H+ + NADH in the cytosol. (R)-3-Hydroxybutanoate:NAD+ oxidoreductase (EC 1.1.1.30), encoded by CJ185_RS05250.

Glutathione metabolism
- L-cysteinylglycine + H2O → L-cysteine + Glycine in the cytosol. Alanyl Aminopeptidase (Cys-Gly) (EC 3.4.11.1, 3.4.11.2, 3.4.11.23, 3.4.13.-, 3.4.13.18), encoded by (CJ185_RS02270 or CJ185_RS09270) or CJ185_RS00630 or CJ185_RS08245 or (CJ185_RS01000 or CJ185_RS03755).
- L-cysteinylglycine + L-glutamate → Reduced glutathione + H2O in the cytosol. Gamma-glutamyltransferase (EC 2.3.2.2), no gene assigned.

Beta-alanine metabolism
- L-aspartate + H+ → beta-alanine + CO2 in the cytosol. Aspartate 1-Decarboxylase (EC 4.1.1.11, 4.1.1.15), encoded by CJ185_RS04245.

Heme synthesis
- Coproporphyrinogen III + 2 H+ + O2 → 2 CO2 + 2 H2O + Protoporphyrinogen IX in the cytosol. Coproporphyrinogen Oxidase (O2 Required) (EC 1.3.3.3), encoded by CJ185_RS00210.
- Fe2+ + Protoporphyrin → 2 H+ + Protoheme in the cytosol. Ferrochelatase, Cytosol, encoded by CJ185_RS00050.

Lysine metabolism
- meso-2,6-Diaminoheptanedioate + H+ → CO2 + L-lysine in the cytosol. diaminopimelate decarboxylase (EC 4.1.1.20), encoded by CJ185_RS03410.
- L-2-Amino-6-oxopimelate → H2O + H+ + 2,3,4,5-Tetrahydrodipicolinate in the cytosol. L-2-Amino-6-oxopimelate conversion to 2,3,4,5-Tetrahydrodipicolinate (spontaneous), no gene assigned.

tRNA Charging
- ATP + L-glutamate + tRNA (Glu) → AMP + L-Glutamyl-tRNA(Glu) + Diphosphate in the cytosol. Glutamyl-tRNA synthetase (EC 6.1.1.17), encoded by CJ185_RS08135.

Tetrahydrobiopterin metabolism
- GTP + H2O → 7,8-dihydroneopterin 3-triphosphate(4-) + Formate + H+ in the cytosol. GTP Cyclohydrolase I (EC 3.5.4.16), encoded by CJ185_RS01755.

Tryptophan metabolism
- 1-(2-Carboxyphenylamino)-1-deoxy-D-ribulose 5-phosphate + H+ → C-(3-Indolyl)-glycerol 3-phosphate + CO2 + H2O in the cytosol. indole-3-glycerol-phosphate synthase (EC 4.1.1.48), encoded by CJ185_RS00790.

Squalene and cholesterol synthesis
- Isopentenyl diphosphate ⇌ Dimethylallyl diphosphate in the cytosol. Isopentenyl-Diphosphate D-Isomerase (EC 5.3.3.2), encoded by CJ185_RS05620.

Glyoxylate and dicarboxylate metabolism
- 2-phosphonatoglycolate(3-) + H2O → glycolate + phosphate in the cytosol. Phosphoglycolate Phosphatase (EC 3.1.3.18), encoded by CJ185_RS00675.

Oxidative phosphorylation
- H2O + Diphosphate → H+ + 2 phosphate in the cytosol. Inorganic Diphosphatase (EC 3.6.1.1), encoded by CJ185_RS01730.

Plant polysaccharide degradation
- H2O + Raffinose → D-Fructose + Melibiose in the cytosol. raffinose hydrolyzing enzyme (EC 3.2.1.26), encoded by CJ185_RS04435.

Lipoate metabolism
- ATP + Lipoate ⇌ lipoyl-AMP(1-) + Diphosphate in the cytosol. RE1944 (EC 2.3.1.65), encoded by CJ185_RS08095.

ROS detoxification
- 2 H+ + 2 superoxide → Hydrogen peroxide + O2 in the cytosol. Superoxide Dismutase (EC 1.15.1.1), encoded by CJ185_RS05220.
- Hydrogen peroxide + Reduced thioredoxin → 2 H2O + Oxidized thioredoxin in the cytosol. hydrogen peroxide reductase (thioredoxin) (EC 1.11.1.7), encoded by CJ185_RS05870 or CJ185_RS07550.

Nucleotide sugar metabolism
- dTDP-glucose(2-) → dTDP-4-dehydro-6-deoxy-alpha-D-glucose(2-) + H2O in the cytosol. DTDPglucose 4, 6-Dehydratase (EC 4.2.1.46), encoded by CJ185_RS08045.

Others
- H2O + Peptide-L-methionine + Oxidized thioredoxin ⇌ Peptide-L-methionine (R)-S-oxide + Reduced thioredoxin in the cytosol. Peptide-methionine thioredoxin-disulfide S-oxidoreductase, encoded by CJ185_RS07765.

Sulfur metabolism
- H+ + NADPH + Oxidized thioredoxin ⇌ NADP+ + Reduced thioredoxin in the cytosol. Thioredoxin reductase (EC 1.8.1.9), encoded by CJ185_RS07065 or CJ185_RS05875.

Unassigned
- Isocitrate + NADP+ ⇌ oxalatosuccinate(3-) + H+ + NADPH in the cytosol. Isocitrate:NADP+ Oxidoreductase (Decarboxylating) Ec:1.1.1.42, encoded by CJ185_RS09415.
- oxalatosuccinate(3-) + H+ → 2-Oxoglutarate + CO2 in the cytosol. Oxalosuccinate:NADP+ Oxidoreductase (Decarboxylating) Ec:1.1.1.42, encoded by CJ185_RS09415.